A KEGG organism pathway
Organism: Pyrobaculum islandicum (Prokaryotes > Archaea > Thermoproteota > Pyrobaculum)
Derived from the reference map by orthology, which does not show that the pathway is active here.

Reaction sequence 1
1. Glycerone phosphate <=> D-Glyceraldehyde 3-phosphate. D-Glyceraldehyde 3-phosphate <=> Glycerone phosphate (R01015, EC 5.3.1.1). Catalysed by triosephosphate isomerase (TIM): Pisl_1585.
2. D-Glyceraldehyde 3-phosphate <=> 3-Phospho-D-glyceroyl phosphate. D-Glyceraldehyde 3-phosphate + Orthophosphate + NAD+ <=> 3-Phospho-D-glyceroyl phosphate + NADH + H+ (R01061, EC 1.2.1.59). Catalysed by glyceraldehyde-3-phosphate dehydrogenase (NAD(P)+) (phosphorylating): Pisl_1710. Alternatively: D-Glyceraldehyde 3-phosphate + Orthophosphate + NADP+ <=> 3-Phospho-D-glyceroyl phosphate + NADPH + H+ (R01063, EC 1.2.1.59). Catalysed by glyceraldehyde-3-phosphate dehydrogenase (NAD(P)+) (phosphorylating): Pisl_1710.
3. 3-Phospho-D-glyceroyl phosphate <=> 3-Phospho-D-glycerate. ATP + 3-Phospho-D-glycerate <=> ADP + 3-Phospho-D-glyceroyl phosphate (R01512, EC 2.7.2.3). Catalysed by phosphoglycerate kinase: Pisl_1711.
- Alternative to steps 2-3: D-Glyceraldehyde 3-phosphate => 3-Phospho-D-glycerate. D-Glyceraldehyde 3-phosphate + H2O + 2 Oxidized ferredoxin <=> 3-Phospho-D-glycerate + 2 H+ + 2 Reduced ferredoxin (R07159, EC 1.2.7.6). Catalysed by glyceraldehyde-3-phosphate dehydrogenase (ferredoxin): Pisl_1226.
4. 3-Phospho-D-glycerate <=> 2-Phospho-D-glycerate. 2-Phospho-D-glycerate <=> 3-Phospho-D-glycerate (R01518, EC 5.4.2.12). Catalysed by 2,3-bisphosphoglycerate-independent phosphoglycerate mutase: Pisl_1043.
5. 2-Phospho-D-glycerate <=> Phosphoenolpyruvate. 2-Phospho-D-glycerate <=> Phosphoenolpyruvate + H2O (R00658, EC 4.2.1.11). Catalysed by enolase 1/2/3: Pisl_1098.
6. Phosphoenolpyruvate => Pyruvate. ATP + Pyruvate <=> ADP + Phosphoenolpyruvate (R00200, EC 2.7.1.40). Catalysed by pyruvate kinase: Pisl_1106.

Reaction sequence 2 (genes listed for only part of it)
1. alpha-D-Glucose => alpha-D-Glucose 6-phosphate. ATP + alpha-D-Glucose <=> ADP + alpha-D-Glucose 6-phosphate (R01786, EC 2.7.1.2). Catalysed by glucokinase: Pisl_0979.
2. alpha-D-Glucose 6-phosphate <=> D-Fructose 6-phosphate (R13199, EC 5.3.1.9). Catalysed by glucose/mannose-6-phosphate isomerase: Pisl_1645.
3. D-Fructose 6-phosphate => D-Fructose 1,6-bisphosphate. Reaction R00756 or R05805. No gene is listed for this step.
4. D-Fructose 1,6-bisphosphate <=> Glycerone phosphate + D-Glyceraldehyde 3-phosphate (R01068, EC 4.1.2.13). Catalysed by fructose 1,6-bisphosphate aldolase/phosphatase: Pisl_1181.
5. Glycerone phosphate <=> D-Glyceraldehyde 3-phosphate. Reaction R01015 (Pisl_1585), as in step 1 of reaction sequence 1.
6. D-Glyceraldehyde 3-phosphate <=> 3-Phospho-D-glyceroyl phosphate. Reaction R01061 (Pisl_1710), as in step 2 of reaction sequence 1. Alternatively: Reaction R01063 (Pisl_1710), as in step 2 of reaction sequence 1.
7. 3-Phospho-D-glyceroyl phosphate <=> 3-Phospho-D-glycerate. Reaction R01512 (Pisl_1711), as in step 3 of reaction sequence 1.
- Alternative to steps 6-7: D-Glyceraldehyde 3-phosphate => 3-Phospho-D-glycerate. Reaction R07159 (Pisl_1226), as in the alternative to steps 2-3 of reaction sequence 1.
8. 3-Phospho-D-glycerate <=> 2-Phospho-D-glycerate. Reaction R01518 (Pisl_1043), as in step 4 of reaction sequence 1.
9. 2-Phospho-D-glycerate <=> Phosphoenolpyruvate. Reaction R00658 (Pisl_1098), as in step 5 of reaction sequence 1.
10. Phosphoenolpyruvate => Pyruvate. Reaction R00200 (Pisl_1106), as in step 6 of reaction sequence 1.

Further reactions
- D-Fructose 1,6-bisphosphate => D-Fructose 6-phosphate. D-Fructose 1,6-bisphosphate + H2O <=> D-Fructose 6-phosphate + Orthophosphate (R00762, EC 3.1.3.11). Catalysed by fructose 1,6-bisphosphate aldolase/phosphatase: Pisl_1181.
- Pyruvate <=> Acetyl-CoA. 2 Reduced ferredoxin + Acetyl-CoA + CO2 + 2 H+ <=> 2 Oxidized ferredoxin + Pyruvate + CoA (R01196, EC 1.2.7.1, 1.2.7.11). Catalysed by pyruvate ferredoxin oxidoreductase alpha subunit: Pisl_0325, Pisl_0499, Pisl_1232; pyruvate ferredoxin oxidoreductase beta subunit: Pisl_0500, Pisl_0326, Pisl_1233; pyruvate ferredoxin oxidoreductase delta subunit: Pisl_0498, Pisl_1231; pyruvate ferredoxin oxidoreductase gamma subunit: Pisl_1230, Pisl_0324, Pisl_0497; 2-oxoglutarate/2-oxoacid ferredoxin oxidoreductase subunit alpha: Pisl_1175; 2-oxoglutarate/2-oxoacid ferredoxin oxidoreductase subunit beta: Pisl_1174.
- beta-D-Glucose => beta-D-Glucose 6-phosphate. ATP + beta-D-Glucose <=> ADP + beta-D-Glucose 6-phosphate (R01600, EC 2.7.1.2). Catalysed by glucokinase: Pisl_0979.
- alpha-D-Glucose 6-phosphate <=> beta-D-Glucose 6-phosphate (R02739, EC 5.3.1.9). Catalysed by glucose/mannose-6-phosphate isomerase: Pisl_1645.
- alpha-D-Glucose 6-phosphate <=> beta-D-Fructose 6-phosphate (R02740, EC 5.3.1.9). Catalysed by glucose/mannose-6-phosphate isomerase: Pisl_1645.
- Pyruvate <=> Phosphoenolpyruvate. ATP + Pyruvate + H2O <=> AMP + Phosphoenolpyruvate + Orthophosphate (R00199, EC 2.7.9.2). Catalysed by pyruvate, water dikinase: Pisl_1888.
- Acetyl-CoA => Acetate. ATP + Acetate + CoA <=> ADP + Acetyl-CoA + Orthophosphate (R00229, EC 6.2.1.13). Catalysed by acetate---CoA ligase (ADP-forming) subunit alpha: Pisl_0484; acetate---CoA ligase (ADP-forming) subunit beta: Pisl_0485.
- Acetate => Acetyl-CoA. ATP + Acetate + CoA <=> AMP + Diphosphate + Acetyl-CoA (R00235, EC 6.2.1.1). Catalysed by acetyl-CoA synthetase: Pisl_0270, Pisl_0218.
- Ethanol <=> Acetaldehyde. Ethanol + NAD+ <=> Acetaldehyde + NADH + H+ (R00754, EC 1.1.1.1). Catalysed by alcohol dehydrogenase, propanol-preferring: Pisl_0338.

Compounds on the reference map, across all species
Pyruvate; Acetyl-CoA; D-Glucose; Acetate; Oxaloacetate; Thiamin diphosphate; Phosphoenolpyruvate; Acetaldehyde; D-Fructose 6-phosphate; D-Glucose 1-phosphate; Glycerone phosphate; D-Glyceraldehyde 3-phosphate; (S)-Lactate; 3-Phospho-D-glycerate; beta-D-Glucose; 3-Phospho-D-glyceroyl phosphate; alpha-D-Glucose; D-Fructose 1,6-bisphosphate; Ethanol; 2-Phospho-D-glycerate; alpha-D-Glucose 6-phosphate; 2,3-Bisphospho-D-glycerate; beta-D-Glucose 6-phosphate; Salicin; 2-(alpha-Hydroxyethyl)thiamine diphosphate; Arbutin; Arbutin 6-phosphate; Salicin 6-phosphate; Enzyme N6-(lipoyl)lysine; Enzyme N6-(dihydrolipoyl)lysine; [Dihydrolipoyllysine-residue acetyltransferase] S-acetyldihydrolipoyllysine

This pathway is Glycolysis / Gluconeogenesis - Pyrobaculum islandicum.
KEGG pathway pis00010
Class: Metabolism > Carbohydrate metabolism

Glycolysis is the process of converting glucose into pyruvate and generating small amounts of ATP (energy) and NADH (reducing power). It is a central pathway that produces important precursor metabolites: six-carbon compounds of glucose-6P and fructose-6P and three-carbon compounds of glycerone-P, glyceraldehyde-3P, glycerate-3P, phosphoenolpyruvate, and pyruvate. Acetyl-CoA, another important precursor metabolite, is produced by oxidative decarboxylation of pyruvate. When the enzyme genes of this pathway are examined in completely sequenced genomes, the reaction steps of three-carbon compounds from glycerone-P to pyruvate form a conserved core module, which is found in almost all organisms and which sometimes contains operon structures in bacterial genomes. Gluconeogenesis is a synthesis pathway of glucose from noncarbohydrate precursors. It is essentially a reversal of glycolysis with minor variations of alternative paths.

Modules complete in this genome
- Glycolysis, core module involving three-carbon compounds (M00002)
- Pyruvate oxidation, pyruvate => acetyl-CoA (M00307)

Related pathways
- Citrate cycle (TCA cycle); Pentose phosphate pathway; Starch and sucrose metabolism; Pyruvate metabolism; Propanoate metabolism; Carbon fixation by Calvin cycle
